One subsystem of AGORA2 Clostridium sporogenes PA 3679, a genome-scale metabolic model of Clostridium sporogenes PA 3679, version 2.01: 5 reactions and 6 genes.

- cis-1,2-dihydroxycyclohexa-3,5-diene-1-carboxylate + NAD+ -> Catechol + CO2 + H+ + NADH in the cytosol. 1,2-dihydrodihydroxybenzoate dehydrogenase (EC 1.3.1.25), encoded by IYC_RS16895. MetaNetX MNXR989.
- 4-Carboxy-2-hydroxymuconate semialdehyde + H2O <-> 4-Carboxy-2-oxo-4-pentenoate + Formate + H+ in the cytosol. 4-Carboxy-2-hydroxymuconate semialdehyde Hydrolase, encoded by IYC_RS10730.
- 2-Carboxy-2,5-dihydro-5-oxofuran-2-acetate + H+ -> 5-Oxo-4,5-dihydrofuran-2-acetate + CO2 in the cytosol. 4-carboxymuconolactone decarboxylase (EC 4.1.1.44), encoded by WP_003496195.1 or WP_003493641.1 or IYC_RS07920. MetaNetX MNXR228.
- 2-Polyprenylphenol + CO2 <-> 4-Hydroxy-3-polyprenylbenzoate + H+ in the cytosol. 4-hydroxy-3-polyprenylbenzoate carboxy-lyase, encoded by WP_003490279.1.
- H2O + H+ + 4-Oxalocrotonate <-> 4-Hydroxy-2-oxopentanoate + CO2 in the cytosol. 4-Oxalocrotonate decarboxylase, encoded by WP_003490279.1.

Genes: IYC_RS16895, IYC_RS10730, WP_003496195.1, WP_003493641.1, IYC_RS07920, WP_003490279.1

Subsystem: Benzoate degradation